Phaseic acid biosynthesis

Organism: Pinus taeda
Source: Plant Reactome R-PTA-1119609; GO: phaseic acid biosynthetic process (GO:0010379)

Inferred computationally, by protein orthology, from the curated rice pathway; names of forms and residue numbers follow that pathway's proteins.

Parent pathway: Secondary metabolism

Steps:

Reaction 1: (+)-abscisic acid 8'-hydroxylase
ABA + NADPH + H+ + O2 -> 8'-hydroxyabscisate + NADP+ + H2O
Compartment: cytosol
Enzyme or catalyst: Homologues of cytochrome P450 (LOC_OS02G47470.1), (+)-abscisic acid 8'-hydroxylase activity (EC 1.14.14.137)
Where:
  ABA = (+)-abscisate
  Homologues of cytochrome P450 (LOC_OS02G47470.1) = any of PITA_000093430-RA, PITA_000063779-RA, PITA_000039601-RA, PITA_000040347-RA, PITA_000081468-RA

Members (5): PITA_000039601-RA, PITA_000040347-RA, PITA_000063779-RA, PITA_000081468-RA, PITA_000093430-RA